Organism: Secale cereale
Source: MapMan bin assignment (PLAZA 5.0)

Genes assigned to this bin (6):
GWHGASIY010025, GWHGASIY012402, GWHGASIY030069, GWHGASIY038068, GWHGASIY039888, GWHGASIY040350

MapMan bin: Cell wall organisation > hemicellulose > xyloglucan > modification and degradation > 1,2-alpha-fucosidase
Identifier: 21.2.1.2.3
Parent bin: Cell wall organisation > hemicellulose > xyloglucan > modification and degradation
